Path2Models BMID000000141114: Galactose metabolism
Organism: Cyanothece sp. (strain PCC 7424)
14 reactions and 16 genes.
The model assigns no subsystems; reactions are grouped by the KEGG pathway of their KEGG reaction, so a group may be only a fragment of its pathway. Arrows are two-way because the pipeline did not curate directions.

1. alpha-D-Glucose 1-phosphate 1,6-phosphomutase, EC 5.4.2.10, 5.4.2.2, 5.4.2.5, 5.4.2.6, 5.4.2.8
   alpha-D-glucose 6-phosphate(2-) <=> alpha-D-glucose 1-phosphate(2-)  (intracellular)
   Genes: PCC7424_4132 or MetaCyc_GJP7_4180_MONOMER or MetaCyc_GJP7_4988_MONOMER

2. UDP-glucose:alpha-D-galactose-1-phosphate uridylyltransferase, EC 2.7.7.12
   alpha-D-galactose 1-phosphate(2-) + UDP-D-glucose(2-) <=> alpha-D-glucose 1-phosphate(2-) + UDP-alpha-D-galactose  (intracellular)
   Genes: PCC7424_0267 or MetaCyc_GJP7_268_MONOMER

3. UTP:alpha-D-glucose-1-phosphate uridylyltransferase, EC 2.7.7.9
   H(+) + diphosphate(3-) + UDP-D-glucose(2-) <=> H(+) + UTP (3-) + alpha-D-glucose 1-phosphate(2-)  (intracellular)
   Genes: MetaCyc_GJP7_1506_MONOMER

4. UTP:D-Tagatose 6-phosphate 1-phosphotransferase, EC 2.7.1.11
   2 H(+) + D-tagatose 1,6-bisphosphate + UDP <=> UTP (3-) + D-tagatofuranose 6-phosphate(2-)  (intracellular)
   Genes: PCC7424_1263 or PCC7424_2934

5. ATP:D-tagatose-6-phosphate 1-phosphotransferase, EC 2.7.1.11, 2.7.1.144, 2.7.1.145, 2.7.1.56
   H(+) + D-tagatose 1,6-bisphosphate + ADP <=> ATP + D-tagatofuranose 6-phosphate(2-)  (intracellular)
   Genes: PCC7424_1263 or PCC7424_2934

6. CTP:D-Tagatose 6-phosphate 1-phosphotransferase, EC 2.7.1.11
   2 H(+) + D-tagatose 1,6-bisphosphate + CDP <=> CTP(3-) + D-tagatofuranose 6-phosphate(2-)  (intracellular)
   Genes: PCC7424_1263 or PCC7424_2934

7. ITP:D-Tagatose 6-phosphate 1-phosphotransferase, EC 2.7.1.11
   2 H(+) + D-tagatose 1,6-bisphosphate + IDP <=> ITP(3-) + D-tagatofuranose 6-phosphate(2-)  (intracellular)
   Genes: PCC7424_1263 or PCC7424_2934

8. UTP:alpha-D-galactose-1-phosphate uridylyltransferase, EC 2.7.7.10
   H(+) + diphosphate(3-) + UDP-alpha-D-galactose <=> H(+) + UTP (3-) + alpha-D-galactose 1-phosphate(2-)  (intracellular)
   Genes: PCC7424_0267

9. UDP-glucose 4-epimerase, EC 5.1.3.2
   UDP-D-glucose(2-) <=> UDP-alpha-D-galactose  (intracellular)
   Genes: PCC7424_4242 or PCC7424_5776 or MetaCyc_GJP7_4292_MONOMER

10. UDP-D-galactopyranose furanomutase, EC 5.4.99.9
   UDP-alpha-D-galactose <=> UDP-alpha-D-galactofuranose  (intracellular)

11. ATP:alpha-D-glucose 6-phosphotransferase, EC 2.7.1.1, 2.7.1.2
   H(+) + alpha-D-glucose 6-phosphate(2-) + ADP <=> ATP + alpha-D-glucose  (intracellular)
   Genes: PCC7424_2333 or PCC7424_5352

12. alpha-D-Glucose 6-phosphate phosphohydrolase, EC 3.1.3.9
   H2O + alpha-D-glucose 6-phosphate(2-) <=> phosphate + alpha-D-glucose  (intracellular)
   Genes: PCC7424_2333 or PCC7424_5352

13. sucrose glucohydrolase, EC 3.2.1.10, 3.2.1.20, 3.2.1.26, 3.2.1.48
   sucrose + H2O <=> beta-D-fructofuranose + D-glucopyranose  (intracellular)
   Genes: PCC7424_0521 or PCC7424_1902

14. N-acetyl-D-galactosamine 6-phosphate amidohydrolase, EC 3.5.1.25
   H2O + N-acetyl-D-galactosamine 6-phosphate <=> acetate + D-galactosamine 6-phosphate  (intracellular)
   Genes: MetaCyc_GJP7_2936_MONOMER

Genes: PCC7424_4132, MetaCyc_GJP7_4180_MONOMER, MetaCyc_GJP7_4988_MONOMER, PCC7424_2333, PCC7424_5352, PCC7424_1263, PCC7424_2934, PCC7424_0521, PCC7424_1902, PCC7424_4242, PCC7424_5776, MetaCyc_GJP7_4292_MONOMER, PCC7424_0267, MetaCyc_GJP7_268_MONOMER, MetaCyc_GJP7_2936_MONOMER, MetaCyc_GJP7_1506_MONOMER